Siroheme biosynthesis in Siphonobacter curvatus

Class: Porphyrin-containing compound metabolism. Proteins placed by automatic annotation (unreviewed entries).

Sub-pathway: sirohydrochlorin from precorrin-2
Step 1 of 1: precorrin-2 dehydrogenase (EC 1.3.1.76). Genes: C5O19_02510 (A0A2S7ITC3)
  precorrin-2 + NAD(+) = sirohydrochlorin + NADH + 2 H(+) [RHEA:15613]
